KBase model GCF_000018305.1: Starch and sucrose metabolism
Organism: Caldivirga maquilingensis IC-167
4 reactions and 5 genes.
The model file names no subsystems; reactions are grouped by the subsystem or pathway that their identifiers have in BiGG, VMH, KEGG or MetaCyc, so a group may be only a fragment of its pathway.

1. maltose glucohydrolase, EC 3.2.1.20
   H2O + Maltose → 2 D-Glucose  (cytosol)
   Genes: CMAQ_RS08695 and malA [CMAQ_RS08370]

2. alpha,alpha-Trehalose-6-phosphate phosphoglucohydrolase, EC 3.2.1.122, 3.2.1.93
   D-Glucose + D-glucose-6-phosphate → H2O + Trehalose 6-phosphate  (cytosol)

3. cellobiose glucohydrolase, EC 3.2.1.21
   H2O + CELB → 2 beta-D-Glucose  (cytosol)
   Genes: CMAQ_RS06730 and CMAQ_RS07910 and bgaS [CMAQ_RS02090] and bgaS [CMAQ_RS03320]

4. cellobiose glucohydrolase, EC 3.2.1.21, 3.2.1.74
   H2O + CELB → 2 D-Glucose  (cytosol)
   Genes: CMAQ_RS06730 and CMAQ_RS07910 and bgaS [CMAQ_RS02090] and bgaS [CMAQ_RS03320]